Organism: Campylobacter gracilis RM3268. Proteins placed by automatic annotation (unreviewed entries).

Sub-pathway: CDP-diacylglycerol from sn-glycerol 3-phosphate
Step 2 of 3: 1-acylglycerol-3-phosphate O-acyltransferase (EC 2.3.1.51). Genes: CAMGR0001_2337 (C8PDY7)
  a 1-acyl-sn-glycero-3-phosphate + an acyl-CoA = a 1,2-diacyl-sn-glycero-3-phosphate + CoA [RHEA:19709]
Step 3 of 3: phosphatidate cytidylyltransferase (EC 2.7.7.41). Genes: cdsA (CAMGR0001_0191, C8PKH0)
  a 1,2-diacyl-sn-glycero-3-phosphate + CTP + H(+) = a CDP-1,2-diacyl-sn-glycerol + diphosphate [RHEA:16229]

Pathway: CDP-diacylglycerol biosynthesis (phospholipid metabolism) in Campylobacter gracilis RM3268.
